Arginine biosynthesis - Ischnura elegans (blue-tailed damselfly)
KEGG pathway iel00220
Organism: Ischnura elegans (blue-tailed damselfly) (Eukaryotes > Animals > Insects > other Insecta)
Genes are placed on KEGG's reference pathway by orthology. The organism may not use every step.
Class: Metabolism > Amino acid metabolism

## Reactions
* Ammonia => L-Glutamine. ATP + L-Glutamate + Ammonia <=> ADP + Orthophosphate + L-Glutamine (R00253, EC 6.3.1.2). Catalysed by glutamine synthetase: Gs2 (124157239).
* L-Glutamine => Carbamoyl phosphate. 2 ATP + L-Glutamine + HCO3- + H2O <=> 2 ADP + Orthophosphate + L-Glutamate + Carbamoyl phosphate (R00575, EC 6.3.5.5). Catalysed by carbamoyl-phosphate synthase / aspartate carbamoyltransferase / dihydroorotase: r (124167180).
* Carbamoyl phosphate => L-Citrulline. Carbamoyl phosphate + L-Ornithine <=> Orthophosphate + L-Citrulline (R01398, EC 2.1.3.3). Catalysed by ornithine carbamoyltransferase: 124154207.
* N-Acetylornithine => L-Ornithine. N-Acetylornithine + H2O <=> Acetate + L-Ornithine (R00669, EC 3.5.1.14). Catalysed by aminoacylase: LOC124156606 (124156606).
* L-Arginine => L-Ornithine + Urea. L-Arginine + H2O <=> L-Ornithine + Urea (R00551, EC 3.5.3.1). Catalysed by arginase: arg (124154040).
* L-Glutamate <=> Ammonia. L-Glutamate + NAD+ + H2O <=> 2-Oxoglutarate + Ammonia + NADH + H+ (R00243, EC 1.4.1.3). Catalysed by glutamate dehydrogenase (NAD(P)+): Gdh (124170587), LOC124160832 (124160832).
* L-Glutamate <=> Ammonia. L-Glutamate + NADP+ + H2O <=> 2-Oxoglutarate + Ammonia + NADPH + H+ (R00248, EC 1.4.1.3). Catalysed by glutamate dehydrogenase (NAD(P)+): Gdh, LOC124160832.
* L-Arginine <=> L-Citrulline. 2 L-Arginine + 4 Oxygen + 3 NADPH + 3 H+ <=> 2 Nitric oxide + 2 L-Citrulline + 3 NADP+ + 4 H2O (R00557, EC 1.14.13.39). Catalysed by nitric-oxide synthase, brain: Nos (124159043).
* L-Glutamine => Ammonia. L-Glutamine + H2O <=> L-Glutamate + Ammonia (R00256, EC 3.5.1.2, 6.3.5.5). Catalysed by glutaminase: 124154641, 124154642; carbamoyl-phosphate synthase / aspartate carbamoyltransferase / dihydroorotase: r.
* 2-Oxoglutarate => L-Glutamate. L-Alanine + 2-Oxoglutarate <=> Pyruvate + L-Glutamate (R00258, EC 2.6.1.2). Catalysed by alanine transaminase: 124163353, 124163354.
* 2-Oxoglutarate => L-Glutamate. L-Aspartate + 2-Oxoglutarate <=> Oxaloacetate + L-Glutamate (R00355, EC 2.6.1.1). Catalysed by aspartate aminotransferase, cytoplasmic: Got1 (124154145); aspartate aminotransferase, mitochondrial: Got2 (124155791).
